A KEGG organism pathway
Organism: Sulfurospirillum sp. 1612 (Prokaryotes > Bacteria > Campylobacterota > Sulfurospirillum)
Projected from a reference pathway through KEGG orthologs, so not all of it need apply to this organism.
Only part of this genome's gene assignments is listed here.

Genes
ligA (SFB89_05175): DNA ligase (NAD+) [K01972; EC 6.5.1.2]
dnaE (SFB89_07530): DNA polymerase III subunit alpha [K02337; EC 2.7.7.7]
dnaN (SFB89_00010): DNA polymerase III subunit beta [K02338; EC 2.7.7.7]
xseA (SFB89_02260): exodeoxyribonuclease VII large subunit [K03601; EC 3.1.11.6]
xseB (SFB89_03265): exodeoxyribonuclease VII small subunit [K03602; EC 3.1.11.6]
recJ (SFB89_00205): single-stranded-DNA-specific exonuclease [K07462; EC 3.1.-.-]

The pathway described above: Mismatch repair - Sulfurospirillum sp. 1612
KEGG pathway sulu03430
Class: Genetic Information Processing > Replication and repair
